# Homologous recombination - Klebsiella electrica
KEGG pathway ree03440
Organism: Klebsiella electrica (Prokaryotes > Bacteria > Enterobacteria > Klebsiella)
Derived from the reference map by orthology, which does not show that the pathway is active here.
Class: Genetic Information Processing > Replication and repair

Genes:
recJ (electrica_00788): Single-stranded-DNA-specific exonuclease RecJ [K07462; EC 3.1.-.-]
ssb_1 (electrica_01285): Helix-destabilizing protein [K03111]
ssb_2 (electrica_04743): Helix-destabilizing protein [K03111]
ssb_3 (electrica_05136): Helix-destabilizing protein [K03111]
ssb_4 (electrica_05445): Helix-destabilizing protein [K03111]
ssb_5 (electrica_05605): Helix-destabilizing protein [K03111]
recF (electrica_00003): DNA replication and repair protein RecF [K03629]
recO (electrica_01199): Recombination protein O [K03584]
recR (electrica_03862): Recombination protein RecR [K06187]
recA (electrica_01017): Recombinase [K03553]
polA (electrica_05008): DNA polymerase I [K02335; EC 2.7.7.7]
ruvA (electrica_01861): Holliday junction ATP-dependent DNA helicase RuvA [K03550]
ruvB (electrica_01862): Holliday junction ATP-dependent DNA helicase RuvB [K03551; EC 5.6.2.4]
ruvC (electrica_01860): Crossover junction endodeoxyribonuclease RuvC [K01159; EC 3.1.21.10]
recG (electrica_00093): ATP-dependent DNA helicase RecG [K03655; EC 5.6.2.4]
recB (electrica_00887): Exodeoxyribonuclease V beta chain [K03582; EC 3.1.11.5]
recC (electrica_00885): Exodeoxyribonuclease V gamma chain [K03583; EC 3.1.11.5]
recD_1 (electrica_00888): Exodeoxyribonuclease V alpha chain [K03581; EC 3.1.11.5]
recD_2 (electrica_05076): Exodeoxyribonuclease V alpha chain [K03581; EC 3.1.11.5]
dnaE (electrica_04149): DNA polymerase III subunit alpha [K02337; EC 2.7.7.7]
dnaN_1 (electrica_00002): DNA polymerase III subunit beta [K02338; EC 2.7.7.7]
dnaN_2 (electrica_05127): DNA polymerase III subunit beta [K02338; EC 2.7.7.7]
dnaX (electrica_03864): DNA polymerase III subunit tau [K02343; EC 2.7.7.7]
holA (electrica_03658): DNA polymerase III subunit delta [K02340; EC 2.7.7.7]
holB (electrica_03155): DNA polymerase III subunit delta' [K02341; EC 2.7.7.7]
dnaQ (electrica_04116): DNA polymerase III subunit epsilon [K02342; EC 2.7.7.7]
holE_1 (electrica_01882): DNA polymerase III subunit theta [K02345; EC 2.7.7.7]
holE_2 (electrica_05440): DNA polymerase III subunit theta [K02345; EC 2.7.7.7]
holE_3 (electrica_05611): DNA polymerase III subunit theta [K02345; EC 2.7.7.7]
holC (electrica_04545): DNA polymerase III subunit chi [K02339; EC 2.7.7.7]
holD (electrica_04349): DNA polymerase III subunit psi [K02344; EC 2.7.7.7]
priA (electrica_04953): Primosomal protein N' [K04066; EC 5.6.2.4]
priB (electrica_04606): Primosomal replication protein n [K02686]
priC (electrica_03868): Primosomal replication protein N'' [K04067]
dnaT (electrica_04364): Primosomal protein I [K02317]
